Organism: Arachis ipaensis
Source: PlantRegMap
Method: promoter motif matches that lie in conserved elements or pass the FunTFBS conservation filter

Targets with a functional binding site (FunTFBS) (26):
Araip.119W8, Araip.14LAB, Araip.24TNQ, Araip.29731, Araip.3269G, Araip.41G2G, Araip.47EM1, Araip.58NSN, Araip.65GPJ, Araip.84L6B, Araip.DTJ12, Araip.E433Y, Araip.F5H9F, Araip.FN2RT, Araip.G0CKI, Araip.I07ZK, Araip.I1BBL, Araip.I1FW4, Araip.K6V7T, Araip.L1MJA, Araip.MUU0W, Araip.Q1R7V, Araip.QF1TG, Araip.TPU95, Araip.UL14Y,
Araip.X3G2J

Targets with a motif in a conserved element (330):
Araip.02BZC, Araip.03Q00, Araip.05GPA, Araip.067NE, Araip.08T0E, Araip.0E25I, Araip.0PS9V, Araip.0Y0MB, Araip.12IR2, Araip.135BH, Araip.155L3, Araip.1J5DG, Araip.1J771, Araip.1LN4P, Araip.216VR, Araip.21REB, Araip.227GZ, Araip.22IQY, Araip.24M2Q, Araip.27R9P, Araip.2BX7W, Araip.2I2P0, Araip.2PD44, Araip.2W5R5, Araip.2YE6G,
Araip.31EFM, Araip.36J4Y, Araip.36PI6, Araip.37CVJ, Araip.3B0US, Araip.3JG6V, Araip.3NR4N, Araip.3R3Y2, Araip.3R87M, Araip.40I1A, Araip.460SP, Araip.4670W, Araip.491MP, Araip.4DV6H, Araip.4F3WA, Araip.4M6WV, Araip.4NG5J, Araip.4TX6Y, Araip.4UB04, Araip.4X4MZ, Araip.51VQE, Araip.527SE, Araip.534N7, Araip.54KHI, Araip.56LBV,
Araip.57VFW, Araip.5E9Q3, Araip.5F043, Araip.5HW0A, Araip.5Q91Q, Araip.5QC2R, Araip.5ZJ1R, Araip.608LQ, Araip.64YIE, Araip.68MTF, Araip.6M1QI, Araip.6U8R9, Araip.6Y0IQ, Araip.6Y40W, Araip.74F08, Araip.74VLD, Araip.750HF, Araip.7B4MK, Araip.7KT8S, Araip.7T7YV, Araip.7TS14, Araip.816XH, Araip.82U6K, Araip.8466X, Araip.85LK8,
Araip.86LYL, Araip.89KHI, Araip.8AG6X, Araip.8GE3L, Araip.8GM6C, Araip.8J8RH, Araip.8JT7F, Araip.8L8DB, Araip.8M10I, Araip.8W3B2, Araip.8Y85E, Araip.91BE2, Araip.92EUJ, Araip.95LB8, Araip.970T6, Araip.99NP9, Araip.9GV3W, Araip.9JG3Y, Araip.9Q80L, Araip.9U0EZ, Araip.9W0QH, Araip.A4TM6, Araip.A7VDE, Araip.A8S33, Araip.AR3S4,
Araip.AW9T2, Araip.B0RQS, Araip.B4DCW, Araip.BB7ZX, Araip.BIW25, Araip.BJ4WE, Araip.BK4FM, Araip.BM7TB, Araip.BSZ17, Araip.C4RFS, Araip.C53RL, Araip.C5C73, Araip.C70HN, Araip.CAU9S, Araip.CD04I, Araip.CGP7E, Araip.CIV3Y, Araip.CIW5C, Araip.CRY2M, Araip.D1IVY, Araip.D5AC8, Araip.DB4TT, Araip.DB623, Araip.DGU7J, Araip.DIQ9Z,
Araip.DK9DJ, Araip.DX331, Araip.E29HH, Araip.E3P4S, Araip.E5CV0, Araip.ENB6Y, Araip.EQB9T, Araip.EQJ0R, Araip.ERJ79, Araip.ET47Y, Araip.EV8CZ, Araip.EW35C, Araip.EX7BP, Araip.F0K9S, Araip.F26ID, Araip.F39TQ, Araip.F4XUG, Araip.F50TT, Araip.F77JF, Araip.F7XA8, Araip.F8M4F, Araip.FC8D6, Araip.FFR9F, Araip.FGX0V, Araip.FME0N,
Araip.FR2GZ, Araip.FU4GL, Araip.FVH6Z, Araip.FW7GM, Araip.FZQ92, Araip.G022K, Araip.G0RMK, Araip.G2FC5, Araip.G2WFV, Araip.G33UP, Araip.GS6Q5, Araip.H10B8, Araip.HT0UB, Araip.I0PWR, Araip.I1FHG, Araip.I2EVD, Araip.I55WQ, Araip.I676C, Araip.I96AN, Araip.IBG9E, Araip.IEJ60, Araip.ISM2C, Araip.IVP6L, Araip.IW920, Araip.J1P18,
Araip.J6AX1, Araip.J87V9, Araip.JJ685, Araip.JJ9QM, Araip.JM8U2, Araip.JRQ56, Araip.JTV7J, Araip.K1MSZ, Araip.K1XAI, Araip.K72EW, Araip.K79DU, Araip.KA626, Araip.KLZ0I, Araip.KUG1C, Araip.KW34A, Araip.L07KA, Araip.L12RP, Araip.L3XV2, Araip.L7MAE, Araip.LNG41, Araip.LT4UL, Araip.LW0B8, Araip.LY5JJ, Araip.LZ24L, Araip.M6N7Z,
Araip.M9H9S, Araip.MF65Y, Araip.MG1GX, Araip.MGZ7D, Araip.MJ554, Araip.MS6UX, Araip.MX2SJ, Araip.N0DTV, Araip.N0T0L, Araip.N34M8, Araip.N6FYF, Araip.N9ATD, Araip.NCE8R, Araip.ND5LY, Araip.NHE71, Araip.NN4UF, Araip.NP2I4, Araip.NS0VF, Araip.NT1RC, Araip.NU1G9, Araip.NVS0G, Araip.P1Q7M, Araip.P4Q3J, Araip.P6CE7, Araip.P6D1W,
Araip.P7IM4, Araip.P87L9, Araip.PA4LD, Araip.PBD8R, Araip.PC9LP, Araip.PD5F8, Araip.PGQ7W, Araip.PH313, Araip.PRB9P, Araip.Q0I6C, Araip.Q1UQI, Araip.Q2IG0, Araip.Q60LL, Araip.Q66I5, Araip.QC5PY, Araip.QCA9Z, Araip.QDF9I, Araip.QQ7VI, Araip.QT426, Araip.QYM9W, Araip.R1WSG, Araip.R22ES, Araip.R254H, Araip.R4QB2, Araip.R7SCV,
Araip.RH9HK, Araip.RJ6GF, Araip.RK21R, Araip.RV63R, Araip.RZ756, Araip.S31IS, Araip.S772W, Araip.S7W9X, Araip.SC4NN, Araip.SHT3U, Araip.ST976, Araip.T07E1, Araip.T3S70, Araip.T90L8, Araip.T9DPL, Araip.TGD5D, Araip.TH8CG, Araip.THH9K, Araip.TIZ51, Araip.TLL5M, Araip.TY4ZB, Araip.U046P, Araip.U0AUG, Araip.U451Y, Araip.U4FB4,
Araip.U4GR2, Araip.U4R4L, Araip.U4ZBC, Araip.U5BY6, Araip.U880P, Araip.UA0W9, Araip.UDP1H, Araip.UM7ZN, Araip.URC8W, Araip.US3Z7, Araip.V0BSS, Araip.V200R, Araip.V2C5J, Araip.V6VZI, Araip.V8P4D, Araip.V94JS, Araip.VD8T3, Araip.VES4J, Araip.VI4I7, Araip.VKS7X, Araip.VNF24, Araip.VPX46, Araip.VS0AP, Araip.VVJ9F, Araip.VYF9M,
Araip.W0E3Z, Araip.W3I0N, Araip.W5V9C, Araip.W5ZI5, Araip.WB7IL, Araip.WJC4C, Araip.X2QIF, Araip.X8LEZ, Araip.X8TN1, Araip.X9PEU, Araip.XA6QM, Araip.XDG76, Araip.XI1TL, Araip.XPK3R, Araip.XZE7W, Araip.Y5T82, Araip.Y6K7H, Araip.Y6W0P, Araip.Y8BCN, Araip.YK125, Araip.YTW8M, Araip.Z17SR, Araip.Z2RR8, Araip.Z6BHD, Araip.Z8L6P,
Araip.Z8WL1, Araip.ZF8FB, Araip.ZRM7U, Araip.ZUI4X, Araip.ZVV00

Regulon: Araip.W4U3Q targets
